Organism: Pseudoalteromonas porphyrae. Proteins placed by automatic annotation (unreviewed entries).

Sub-pathway: 7,8-diaminononanoate from 8-amino-7-oxononanoate (SAM route)
Step 1 of 1: adenosylmethionine--8-amino-7-oxononanoate transaminase (EC 2.6.1.62). Genes: bioA (ADS77_03430, A0A0N1MV56)
  (8S)-8-amino-7-oxononanoate + S-adenosyl-L-methionine = S-adenosyl-4-methylsulfanyl-2-oxobutanoate + (7R,8S)-7,8-diammoniononanoate [RHEA:16861]

Sub-pathway: biotin from 7,8-diaminononanoate
Step 1 of 2: dethiobiotin synthase (EC 6.3.3.3). Genes: bioD (ADS77_03410, A0A0N0M165)
  (7R,8S)-7,8-diammoniononanoate + CO2 + ATP = (4R,5S)-dethiobiotin + ADP + phosphate + 3 H(+) [RHEA:15805]
Step 2 of 2: biotin synthase (EC 2.8.1.6). Genes: bioB (ADS77_03425, A0A0N0M166)
  (4R,5S)-dethiobiotin + (sulfur carrier)-SH + 2 reduced [2Fe-2S]-[ferredoxin] + 2 S-adenosyl-L-methionine = (sulfur carrier)-H + biotin + 2 5'-deoxyadenosine + 2 L-methionine + 2 oxidized [2Fe-2S]-[ferredoxin] [RHEA:22060]

Pathway: biotin biosynthesis (cofactor biosynthesis) in Pseudoalteromonas porphyrae.
